# Protein biosynthesis > ribosome biogenesis > small ribosomal subunit (SSU) > SSU processome > pre-40S ribosomal subunit nuclear assembly > UtpB module

Organism: Phyllostachys edulis
Source: MapMan bin assignment (PLAZA 5.0)

Protein biosynthesis > ribosome biogenesis > small ribosomal subunit (SSU) > SSU processome > pre-40S ribosomal subunit nuclear assembly > UtpB module > assembly factor (UTP18) (2):
PH02Gene16530 PH02Gene20367

Protein biosynthesis > ribosome biogenesis > small ribosomal subunit (SSU) > SSU processome > pre-40S ribosomal subunit nuclear assembly > UtpB module > assembly factor (UTP21) (4):
PH02Gene50443, PH02Gene36004, PH02Gene13878, PH02Gene40834

Protein biosynthesis > ribosome biogenesis > small ribosomal subunit (SSU) > SSU processome > pre-40S ribosomal subunit nuclear assembly > UtpB module > assembly factor (UTP12) (1):
PH02Gene11000

Protein biosynthesis > ribosome biogenesis > small ribosomal subunit (SSU) > SSU processome > pre-40S ribosomal subunit nuclear assembly > UtpB module > assembly factor (TOZ) (1):
- PH02Gene46302

Protein biosynthesis > ribosome biogenesis > small ribosomal subunit (SSU) > SSU processome > pre-40S ribosomal subunit nuclear assembly > UtpB module > assembly factor (PWP2/UTP1) (1):
- PH02Gene08006

Protein biosynthesis > ribosome biogenesis > small ribosomal subunit (SSU) > SSU processome > pre-40S ribosomal subunit nuclear assembly > UtpB module > assembly factor (UTP6) (2):
PH02Gene37328, PH02Gene41383

Identifier: 17.1.3.2.1.3
Parent bin: Protein biosynthesis > ribosome biogenesis > small ribosomal subunit (SSU) > SSU processome > pre-40S ribosomal subunit nuclear assembly
Child terms with annotated genes: Protein biosynthesis > ribosome biogenesis > small ribosomal subunit (SSU) > SSU processome > pre-40S ribosomal subunit nuclear assembly > UtpB module > assembly factor (UTP18) (2); Protein biosynthesis > ribosome biogenesis > small ribosomal subunit (SSU) > SSU processome > pre-40S ribosomal subunit nuclear assembly > UtpB module > assembly factor (UTP21) (4); Protein biosynthesis > ribosome biogenesis > small ribosomal subunit (SSU) > SSU processome > pre-40S ribosomal subunit nuclear assembly > UtpB module > assembly factor (UTP12) (1); Protein biosynthesis > ribosome biogenesis > small ribosomal subunit (SSU) > SSU processome > pre-40S ribosomal subunit nuclear assembly > UtpB module > assembly factor (TOZ) (1); Protein biosynthesis > ribosome biogenesis > small ribosomal subunit (SSU) > SSU processome > pre-40S ribosomal subunit nuclear assembly > UtpB module > assembly factor (PWP2/UTP1) (1); Protein biosynthesis > ribosome biogenesis > small ribosomal subunit (SSU) > SSU processome > pre-40S ribosomal subunit nuclear assembly > UtpB module > assembly factor (UTP6) (2)
